Folate biosynthesis - Desulforamulus reducens
KEGG pathway drm00790
Organism: Desulforamulus reducens (Prokaryotes > Bacteria > Clostridia > Desulforamulus)
Genes are placed on KEGG's reference pathway by orthology. The organism may not use every step.
Class: Metabolism > Metabolism of cofactors and vitamins

Tetrahydrofolate biosynthesis, GTP => THF (module M00126, partly present)
(1) GTP => Formamidopyrimidine nucleoside triphosphate. GTP + H2O <=> Formamidopyrimidine nucleoside triphosphate (R00428, EC 3.5.4.16). Catalysed by GTP cyclohydrolase IA: Dred_1758.
(2) Formamidopyrimidine nucleoside triphosphate => 2,5-Diaminopyrimidine nucleoside triphosphate. Formamidopyrimidine nucleoside triphosphate + H2O <=> 2,5-Diaminopyrimidine nucleoside triphosphate + Formate (R05046, EC 3.5.4.16). Catalysed by GTP cyclohydrolase IA: Dred_1758.
(3) 2,5-Diaminopyrimidine nucleoside triphosphate <=> 2,5-Diamino-6-(5'-triphosphoryl-3',4'-trihydroxy-2'-oxopentyl)-amino-4-oxopyrimidine (R05048, EC 3.5.4.16). Catalysed by GTP cyclohydrolase IA: Dred_1758.
(4) 2,5-Diamino-6-(5'-triphosphoryl-3',4'-trihydroxy-2'-oxopentyl)-amino-4-oxopyrimidine => 7,8-Dihydroneopterin 3'-triphosphate. 7,8-Dihydroneopterin 3'-triphosphate + H2O <=> 2,5-Diamino-6-(5'-triphosphoryl-3',4'-trihydroxy-2'-oxopentyl)-amino-4-oxopyrimidine (R04639, EC 3.5.4.16). Catalysed by GTP cyclohydrolase IA: Dred_1758.
(5) 7,8-Dihydroneopterin 3'-triphosphate => Dihydroneopterin phosphate. Reaction R04638. No gene is listed for this step.
(6) Dihydroneopterin phosphate => 7,8-Dihydroneopterin. Reaction R04621. No gene is listed for this step.
(7) 7,8-Dihydroneopterin => 6-(Hydroxymethyl)-7,8-dihydropterin. 7,8-Dihydroneopterin <=> Glycolaldehyde + 6-(Hydroxymethyl)-7,8-dihydropterin (R03504, EC 4.1.2.25). Catalysed by 7,8-dihydroneopterin aldolase/epimerase/oxygenase: Dred_0155.
(8) 6-(Hydroxymethyl)-7,8-dihydropterin => 6-Hydroxymethyl-7,8-dihydropterin diphosphate. ATP + 6-(Hydroxymethyl)-7,8-dihydropterin <=> AMP + 6-Hydroxymethyl-7,8-dihydropterin diphosphate (R03503, EC 2.7.6.3). Catalysed by 2-amino-4-hydroxy-6-hydroxymethyldihydropteridine diphosphokinase: Dred_0156.
(9) From the product of step 7: 6-(Hydroxymethyl)-7,8-dihydropterin => Dihydropteroate. 6-(Hydroxymethyl)-7,8-dihydropterin + 4-Aminobenzoate <=> Dihydropteroate + H2O (R03066, EC 2.5.1.15). Catalysed by dihydropteroate synthase: Dred_0154.
(10) From the product of step 8: 6-Hydroxymethyl-7,8-dihydropterin diphosphate => Dihydropteroate. 6-Hydroxymethyl-7,8-dihydropterin diphosphate + 4-Aminobenzoate <=> Diphosphate + Dihydropteroate (R03067, EC 2.5.1.15). Catalysed by dihydropteroate synthase: Dred_0154.
(11) Dihydropteroate => Dihydrofolate. ATP + Dihydropteroate + L-Glutamate <=> ADP + Orthophosphate + Dihydrofolate (R02237, EC 6.3.2.12, 6.3.2.17). Catalysed by dihydrofolate synthase / folylpolyglutamate synthase: Dred_2552.
(12) Dihydrofolate <=> Tetrahydrofolate. Reaction R00936 or R00939. No gene is listed for this step.

PreQ1 biosynthesis, GTP => 7-Aminomethyl-7-deazaguanine (module M00988, partly present)
(1) GTP => Formamidopyrimidine nucleoside triphosphate. Reaction R00428 (Dred_1758), as in step 1 of module M00126.
(2) Formamidopyrimidine nucleoside triphosphate => 2,5-Diaminopyrimidine nucleoside triphosphate. Reaction R05046 (Dred_1758), as in step 2 of module M00126.
(3) 2,5-Diaminopyrimidine nucleoside triphosphate => 2,5-Diamino-6-(5'-triphosphoryl-3',4'-trihydroxy-2'-oxopentyl)-amino-4-oxopyrimidine. Reaction R05048 (Dred_1758), as in step 3 of module M00126.
(4) 2,5-Diamino-6-(5'-triphosphoryl-3',4'-trihydroxy-2'-oxopentyl)-amino-4-oxopyrimidine => 7,8-Dihydroneopterin 3'-triphosphate. Reaction R04639 (Dred_1758), as in step 4 of module M00126.
(5) 7,8-Dihydroneopterin 3'-triphosphate => 6-Carboxy-5,6,7,8-tetrahydropterin. 7,8-Dihydroneopterin 3'-triphosphate + H2O <=> 6-Carboxy-5,6,7,8-tetrahydropterin + Acetaldehyde + Triphosphate (R09959, EC 4.1.2.50). Catalysed by 6-pyruvoyltetrahydropterin/6-carboxytetrahydropterin synthase: Dred_1754.
(6) 6-Carboxy-5,6,7,8-tetrahydropterin => 7-Carboxy-7-carbaguanine. 6-Carboxy-5,6,7,8-tetrahydropterin <=> 7-Carboxy-7-carbaguanine + Ammonia (R10002, EC 4.3.99.3). Catalysed by 7-carboxy-7-deazaguanine synthase: Dred_1757.
(7) 7-Carboxy-7-carbaguanine => 7-Cyano-7-carbaguanine. 2 ATP + Ammonia + 7-Carboxy-7-carbaguanine <=> 2 AMP + 2 Diphosphate + 7-Cyano-7-carbaguanine (R09978, EC 6.3.4.20). Catalysed by 7-cyano-7-deazaguanine synthase: Dred_1755.
(8) 7-Cyano-7-carbaguanine => 7-Aminomethyl-7-carbaguanine. Reaction R07605. No gene is listed for this step.

Molybdenum cofactor biosynthesis, GTP => molybdenum cofactor (module M00880, partly present)
(1) GTP => (8S)-3',8-Cyclo-7,8-dihydroguanosine 5'-triphosphate. GTP + S-Adenosyl-L-methionine + Reduced acceptor <=> (8S)-3',8-Cyclo-7,8-dihydroguanosine 5'-triphosphate + 5'-Deoxyadenosine + L-Methionine + Acceptor (R09394, EC 4.1.99.22). Catalysed by GTP 3',8-cyclase: Dred_2268.
(2) (8S)-3',8-Cyclo-7,8-dihydroguanosine 5'-triphosphate => Precursor Z. (8S)-3',8-Cyclo-7,8-dihydroguanosine 5'-triphosphate + H2O <=> Precursor Z + Diphosphate (R11372, EC 4.6.1.17). Catalysed by cyclic pyranopterin monophosphate synthase: Dred_2267.
(3) Precursor Z => Molybdopterin. Reaction R09395. No gene is listed for this step.
(4) Molybdopterin => Adenylated molybdopterin. ATP + Molybdopterin <=> Diphosphate + Adenylated molybdopterin (R09726, EC 2.7.7.75). Catalysed by molybdopterin adenylyltransferase: Dred_2875.
(5) Adenylated molybdopterin => Molybdoenzyme molybdenum cofactor. Adenylated molybdopterin + Molybdate <=> Molybdoenzyme molybdenum cofactor + AMP + H2O (R09735, EC 2.10.1.1). Catalysed by molybdopterin molybdotransferase: Dred_2878, Dred_2879.

Further reactions
  GTP => 2,5-Diamino-6-(5-phospho-D-ribosylamino)pyrimidin-4(3H)-one. GTP + 4 H2O <=> Formate + 2,5-Diamino-6-(5-phospho-D-ribosylamino)pyrimidin-4(3H)-one + 2 Orthophosphate (R00425, EC 3.5.4.25). Catalysed by 3,4-dihydroxy 2-butanone 4-phosphate synthase / GTP cyclohydrolase II: Dred_2091.
  7,8-Dihydroneopterin 3'-triphosphate => 6-Pyruvoyltetrahydropterin. 7,8-Dihydroneopterin 3'-triphosphate <=> 6-Pyruvoyltetrahydropterin + Triphosphate (R04286, EC 4.2.3.12). Catalysed by 6-pyruvoyltetrahydropterin/6-carboxytetrahydropterin synthase: Dred_1754.
  7,8-Dihydroneopterin => 7,8-Dihydroxanthopterin. 7,8-Dihydroneopterin + Oxygen <=> 7,8-Dihydroxanthopterin + Formate + Glycolaldehyde (R11037, EC 1.13.11.81). Catalysed by 7,8-dihydroneopterin aldolase/epimerase/oxygenase: Dred_0155.
  7,8-Dihydroneopterin <=> 7,8-Dihydromonapterin (R11073, EC 5.1.99.8). Catalysed by 7,8-dihydroneopterin aldolase/epimerase/oxygenase: Dred_0155.
  4-(beta-D-Ribofuranosyl)aniline 5'-phosphate + 6-Hydroxymethyl-7,8-dihydropterin diphosphate => N-[(7,8-Dihydropterin-6-yl)methyl]-4-(beta-D-ribofuranosyl)aniline 5'-phosphate. 6-Hydroxymethyl-7,8-dihydropterin diphosphate + 4-(beta-D-Ribofuranosyl)aniline 5'-phosphate <=> N-[(7,8-Dihydropterin-6-yl)methyl]-4-(beta-D-ribofuranosyl)aniline 5'-phosphate + Diphosphate (R10339, EC 2.5.1.105). Catalysed by 7,8-dihydropterin-6-yl-methyl-4-(beta-D-ribofuranosyl)aminobenzene 5'-phosphate synthase: Dred_1434, Dred_2374.
  Tetrahydrofolate <=> THF-L-glutamate. ATP + Tetrahydrofolate + L-Glutamate <=> ADP + Orthophosphate + THF-L-glutamate (R00942, EC 6.3.2.17). Catalysed by dihydrofolate synthase / folylpolyglutamate synthase: Dred_2552.
  Molybdoenzyme molybdenum cofactor => Guanylyl molybdenum cofactor. Molybdoenzyme molybdenum cofactor + GTP <=> Guanylyl molybdenum cofactor + Diphosphate (R11581, EC 2.7.7.77). Catalysed by molybdenum cofactor guanylyltransferase: Dred_1111.
  Molybdoenzyme molybdenum cofactor => Cytidylyl molybdenum cofactor. Molybdoenzyme molybdenum cofactor + CTP <=> Cytidylyl molybdenum cofactor + Diphosphate (R11582, EC 2.7.7.76). Catalysed by molybdenum cofactor cytidylyltransferase: Dred_2761.
  THF-polyglutamate <=> THF-polyglutamate. ATP + THF-polyglutamate(n) + L-Glutamate <=> ADP + Orthophosphate + THF-polyglutamate(n+1) (R04241, EC 6.3.2.17). Catalysed by dihydrofolate synthase / folylpolyglutamate synthase: Dred_2552.

Compounds on the reference map, across all species
GTP; Tetrahydrofolate; 5-Phospho-alpha-D-ribose 1-diphosphate; 4-Hydroxybenzoate; Chorismate; Glycolaldehyde; Dihydrobiopterin; Tetrahydrobiopterin; Dihydrofolate; Folate; 4-Aminobenzoate; Sepiapterin; Dihydropteroate; 5,6,7,8-Tetrahydromethanopterin; 6-(Hydroxymethyl)-7,8-dihydropterin; 2,5-Diamino-6-(5-phospho-D-ribosylamino)pyrimidin-4(3H)-one; Pyrimidodiazepine; 7,8-Dihydrobiopterin; THF-polyglutamate; 6-Pyruvoyltetrahydropterin; 6-Lactoyl-5,6,7,8-tetrahydropterin; 6-Hydroxymethyl-7,8-dihydropterin diphosphate; 7,8-Dihydroneopterin; 7,8-Dihydroneopterin 3'-triphosphate; Formamidopyrimidine nucleoside triphosphate; 2,5-Diaminopyrimidine nucleoside triphosphate; Molybdopterin; Dihydroneopterin phosphate; Neopterin; 7,8-Dihydromethanopterin; 2,5-Diamino-6-(5'-triphosphoryl-3',4'-trihydroxy-2'-oxopentyl)-amino-4-oxopyrimidine; Biopterin; THF-L-glutamate; 4-Amino-4-deoxychorismate; 4a-Hydroxytetrahydrobiopterin; 7-Cyano-7-carbaguanine; 7-Aminomethyl-7-carbaguanine; Molybdoenzyme molybdenum cofactor; Precursor Z; Tetrahydrosarcinapterin; Adenylated molybdopterin; Guanylyl molybdenum cofactor; 6-Carboxy-5,6,7,8-tetrahydropterin; 7-Carboxy-7-carbaguanine; L-threo-Tetrahydrobiopterin; 4-(beta-D-Ribofuranosyl)aniline 5'-phosphate; N-[(7,8-Dihydropterin-6-yl)methyl]-4-(beta-D-ribofuranosyl)aniline 5'-phosphate; 7,8-Dihydroneopterin 2'-phosphate; 7,8-Dihydroneopterin 2',3'-cyclic phosphate; 5,6,7,8-Tetrahydromonapterin; 7,8-Dihydromonapterin; 7,8-Dihydroxanthopterin; 7,8-Dihydromonapterin 3'-triphosphate; 4-(beta-D-Ribofuranosyl)phenol 5'-phosphate; (8S)-3',8-Cyclo-7,8-dihydroguanosine 5'-triphosphate; Cytidylyl molybdenum cofactor; Thio-molybdenum cofactor; 6-(1'-Hydroxy-2'-oxopropyl)-tetrahydropterin

Related pathways
  Purine metabolism; Benzoate degradation; Phenylalanine, tyrosine and tryptophan biosynthesis; One carbon pool by folate; Methane metabolism
